Pyruvate metabolism in Pseudomonas nitroreducens HBP1
Subsystem of AGORA2 Pseudomonas nitroreducens HBP1, a genome-scale metabolic model of Pseudomonas nitroreducens HBP1, version 2.01. It holds 20 reactions and 53 genes.
Reactions are grouped by the subsystem they have in other AGORA2 strains.

1. aldehyde dehydrogenase (aminoacetaldehyde, nad[c]) (AACGLYDH), EC 1.2.1.3
   Aminoacetaldehyde + H2O + NAD+ ⇌ Glycine + 2 H+ + NADH  (cytoplasm)
   Genes: g.214879.CDS.3325 or g.214879.CDS.3772 or g.214879.CDS.1449 or g.214879.CDS.778 or g.214879.CDS.6279 or g.214879.CDS.3725 or g.214879.CDS.6641 or g.214879.CDS.2767 or g.214879.CDS.3215 or g.214879.CDS.3260 or g.214879.CDS.1497 or g.214879.CDS.412 or g.214879.CDS.4891 or g.214879.CDS.3160 or g.214879.CDS.5484 or g.214879.CDS.121 or g.214879.CDS.1258 or g.214879.CDS.145 or g.214879.CDS.1887 or g.214879.CDS.6546
   MetaNetX MNXR27865

2. 2-Oxogluterate synthase (AKGS), EC 1.2.4.2, 1.8.1.4, 2.3.1.61
   CO2 + NADH + Succinyl-CoA → 2-Oxoglutarate + CoA + NAD+  (cytoplasm)
   Genes: g.214879.CDS.4824 or g.214879.CDS.4159 or g.214879.CDS.1868 or g.214879.CDS.4346
   MetaNetX MNXR595

3. alcohol dehydrogenase (glycerol) (ALCD19), EC 1.1.1.1
   D-Glyceraldehyde + H+ + NADH ⇌ Glycerol + NAD+  (cytoplasm)
   Genes: g.214879.CDS.1178 or g.214879.CDS.1640 or g.214879.CDS.1580 or g.214879.CDS.232 or g.214879.CDS.6873 or g.214879.CDS.3205 or g.214879.CDS.1353 or g.214879.CDS.2030 or g.214879.CDS.6281 or g.214879.CDS.6732 or g.214879.CDS.4803
   MetaNetX MNXR68334

4. S lactate acetaldehyde lyase formate forming (LACL)
   L-lactate → Acetaldehyde + Formate  (cytoplasm)
   Genes: g.214879.CDS.1981

5. acetaldehyde dehydrogenase (acetylating) (ACALD), EC 1.2.1.10
   Acetaldehyde + CoA + NAD+ ⇌ Acetyl-CoA + H+ + NADH  (cytoplasm)
   Genes: g.214879.CDS.232
   MetaNetX MNXR353

6. Acetyl-CoA:carbon-dioxide ligase (ADP-forming) (ACCOACL), EC 6.4.1.2
   Acetyl-CoA + Carboxybiotin-carboxyl-carrier protein → Holocarboxylase (biotin covalent bound to Lys residue of apoC) + Malonyl-CoA  (cytoplasm)
   Genes: (g.214879.CDS.6002 or g.214879.CDS.6832) and g.214879.CDS.5443
   MetaNetX MNXR48676

7. phosphotransacetylase (PTAr), EC 2.3.1.8
   Acetyl-CoA + phosphate ⇌ Acetyl phosphate + CoA  (cytoplasm)
   Genes: g.214879.CDS.265
   MetaNetX MNXR4502

8. acetate kinase (ACKr), EC 2.7.2.1
   Acetate + ATP ⇌ Acetyl phosphate + ADP  (cytoplasm)
   Genes: g.214879.CDS.700
   MetaNetX MNXR390

9. acylphosphatase (2) (ACYP_2), EC 3.6.1.7
   Acetyl phosphate + H2O → Acetate + H+ + phosphate  (cytoplasm)
   Genes: g.214879.CDS.3570
   MetaNetX MNXR461

10. Pyrophosphate:acetate phosphotransferase (PPIACPT)
   Acetate + Diphosphate → Acetyl phosphate + phosphate  (cytoplasm)
   Genes: g.214879.CDS.599
   MetaNetX MNXR8294

11. L-Lactate dehydrogenase, irreversible (L_LACD)
   2 Ferricytochrome c + L-lactate → 2 Ferrocytochrome C + 2 H+ + Pyruvate  (cytoplasm)
   Genes: g.214879.CDS.2954

12. D-Lactate Dehydrogenase (LDH_D), EC 1.1.1.28
   D-lactate + NAD+ ⇌ H+ + NADH + Pyruvate  (cytoplasm)
   Genes: g.214879.CDS.5550 or g.214879.CDS.5550
   Rhea 16372; KEGG R00704; MetaNetX MNXR101037

13. L-Lactate dehydrogenase (ubiquinone) (L_LACD2), EC 1.1.2.3
   L-lactate + Ubiquinone-8 → Pyruvate + Ubiquinol-8  (cytoplasm)
   Genes: g.214879.CDS.2954
   MetaNetX MNXR55668

14. L-Lactate dehydrogenase (menaquinone) (L_LACD3), EC 1.1.2.3
   L-lactate + Menaquinone 8 → Menaquinol 8 + Pyruvate  (cytoplasm)
   Genes: g.214879.CDS.2954
   MetaNetX MNXR69304

15. Malic Enzyme (NADP) (ME2), EC 1.1.1.40
   L-malate + NADP+ → CO2 + NADPH + Pyruvate  (cytoplasm)
   Genes: g.214879.CDS.5106
   Rhea 18256; KEGG R00216; MetaNetX MNXR101443

16. phosphoenolpyruvate carboxylase (PPC), EC 4.1.1.31
   CO2 + H2O + Phosphoenolpyruvate → H+ + Oxaloacetate + phosphate  (cytoplasm)
   Genes: g.214879.CDS.4108 or g.214879.CDS.4166 or g.214879.CDS.4449

17. D-Lactate dehydrogenase irreversible (D_LACD), EC 1.1.2.4, 1.1.2.5
   2 Ferricytochrome c + D-lactate → 2 Ferrocytochrome C + 2 H+ + Pyruvate  (cytoplasm)
   Genes: g.214879.CDS.5550
   MetaNetX MNXR68632

18. Hydroxyacylglutathione Hydrolase (GLYOX), EC 3.1.2.6
   H2O + (R)-S-lactoylglutathionate(1-) → Reduced glutathione + H+ + D-lactate  (cytoplasm)
   Genes: g.214879.CDS.1218
   Rhea 25248; KEGG R01736; MetaNetX MNXR100353

19. Lactoylglutathione Lyase (LGTHL), EC 4.4.1.5
   Reduced glutathione + methylglyoxal → (R)-S-lactoylglutathionate(1-)  (cytoplasm)
   Genes: g.214879.CDS.3553 or g.214879.CDS.4733 or g.214879.CDS.641
   Rhea 19072; KEGG R02530; MetaNetX MNXR100355

20. D-lactate dehydrogenase (LDH_D2), EC 1.1.2.4
   D-lactate + Ubiquinone-8 → Pyruvate + Ubiquinol-8  (cytoplasm)
   Genes: g.214879.CDS.5550
   MetaNetX MNXR69308

Genes: g.214879.CDS.3325, g.214879.CDS.3772, g.214879.CDS.1449, g.214879.CDS.778, g.214879.CDS.6279, g.214879.CDS.3725, g.214879.CDS.6641, g.214879.CDS.2767, g.214879.CDS.3215, g.214879.CDS.3260, g.214879.CDS.1497, g.214879.CDS.412, g.214879.CDS.4891, g.214879.CDS.3160, g.214879.CDS.5484, g.214879.CDS.121, g.214879.CDS.1258, g.214879.CDS.145, g.214879.CDS.1887, g.214879.CDS.6546, g.214879.CDS.232, g.214879.CDS.6002, g.214879.CDS.6832, g.214879.CDS.5443, g.214879.CDS.700, g.214879.CDS.3570, g.214879.CDS.4824, g.214879.CDS.4159, g.214879.CDS.1868, g.214879.CDS.4346, g.214879.CDS.1178, g.214879.CDS.1640, g.214879.CDS.1580, g.214879.CDS.6873, g.214879.CDS.3205, g.214879.CDS.1353, g.214879.CDS.2030, g.214879.CDS.6281, g.214879.CDS.6732, g.214879.CDS.4803, g.214879.CDS.5550, g.214879.CDS.1218, g.214879.CDS.1981, g.214879.CDS.3553, g.214879.CDS.4733, g.214879.CDS.641, g.214879.CDS.2954, g.214879.CDS.5106, g.214879.CDS.4108, g.214879.CDS.4166, g.214879.CDS.4449, g.214879.CDS.599, g.214879.CDS.265